Two-component system - Mycolicibacterium neoaurum NRRL B-3805
KEGG pathway myn02020
Organism: Mycolicibacterium neoaurum NRRL B-3805 (Prokaryotes > Bacteria > Actinomycetota > Mycolicibacterium)
The steps and any description are KEGG's general ones. This genome's genes are matched to them by orthology.
Class: Environmental Information Processing > Signal transduction

Interactions and regulation (reference wiring, genes placed by orthology):
  Key: -> activation, -| inhibition, => induced expression, =| repressed expression, --- binding, -+- dissociation, ..> indirect effect, -/- lost interaction, ... state change.
  Orthophosphate is linked to MyAD_05295 [senX3] (relation type not given)
  MyAD_05295 [senX3] -> MyAD_05300 [regX3] (phosphorylation)
  MyAD_05300 [regX3] => MyAD_23115 [pstS]; MyAD_05295 [senX3]
  Potassium cation -> MyAD_21470 [kdpD]
  MyAD_21470 [kdpD] -> MyAD_21475 [kdpE] (phosphorylation)
  MyAD_21475 [kdpE] => MyAD_21460 [kdpB]; MyAD_21465 [kdpC]
  MyAD_21975 [mprB] -> MyAD_21980 [mprA] (phosphorylation)
  MyAD_21980 [mprA] => MyAD_21970 [pepD]
  CO is linked to MyAD_14365 [devS] (relation type not given)
  MyAD_14365 [devS] -> MyAD_09945 [devR] (phosphorylation)
  Nitric oxide is linked to MyAD_14365 [devS] (relation type not given)
  Oxygen is linked to MyAD_01365 [prrB]/MyAD_22590 [prrB] (relation type not given)
  MyAD_01365 [prrB]/MyAD_22590 [prrB] -> MyAD_01370 [prrA]/MyAD_22585 [prrA] (phosphorylation)
  MyAD_22525 [trcS] -> MyAD_22530 [trcR] (phosphorylation)
  MyAD_08365 [mtrB] -> MyAD_08360 [mtrA] (phosphorylation)
  MyAD_08360 [mtrA] => MyAD_02120 [dnaA]
  MyAD_10790 [glnD] -> MyAD_10785 [glnB]

Genes:
  MyAD_05295: histidine kinase [K07768; EC 2.7.13.3]
  MyAD_05300: XRE family transcriptional regulator [K07776]
  MyAD_23115: phosphate-binding protein [K02040]
  MyAD_20340: serine protease [K04771; EC 3.4.21.107]
  MyAD_21470: histidine kinase [K07646; EC 2.7.13.3]
  MyAD_21475: Fis family transcriptional regulator [K07667]
  MyAD_21455: potassium-transporting ATPase subunit
  MyAD_21460: potassium transporter KtrB [K01547; EC 7.2.2.6]
  MyAD_21465: potassium ABC transporter ATPase [K01548]
  MyAD_17355: tripartite tricarboxylate transporter TctA [K07793]
  MyAD_17360: membrane protein [K07794]
  MyAD_01640: ABC transporter substrate-binding protein [K07795]
  MyAD_17365: C4-dicarboxylate ABC transporter substrate-binding protein [K07795]
  MyAD_13100: membrane protein [K02259; EC 1.17.99.9]
  MyAD_21975: histidine kinase [K07653; EC 2.7.13.3]
  MyAD_21980: transcriptional regulator [K07669]
  MyAD_21970: peptidase S1 [K08372; EC 3.4.21.-]
  MyAD_08365: histidine kinase [K07654; EC 2.7.13.3]
  MyAD_08360: transcriptional regulator [K07670]
  MyAD_02120: chromosomal replication initiation protein [K02313]
  MyAD_01365: ATPase [K07655; EC 2.7.13.3]
  MyAD_22590: histidine kinase [K07655; EC 2.7.13.3]
  MyAD_01370: transcriptional regulator [K07671]
  MyAD_22585: transcriptional regulator [K07671]
  MyAD_22525: histidine kinase [K07656; EC 2.7.13.3]
  MyAD_22530: transcriptional regulator [K07672]
  MyAD_03365: iron-binding protein [K11601]
  MyAD_03370: ABC transporter [K11603; EC 7.2.2.5]
  MyAD_03375: membrane protein [K11602]
  MyAD_06375: D-alanyl-D-alanine dipeptidase [K08641; EC 3.4.13.22]
  MyAD_08485: hypothetical protein [K07260; EC 3.4.17.14]
  MyAD_02675: aldolase [K01644; EC 4.1.3.34]
  MyAD_16125: aldolase [K01644; EC 4.1.3.34]
  MyAD_19335: citrate lyase subunit beta [K01644; EC 4.1.3.34]
  MyAD_20310: citrate (pro-3S)-lyase [K01644; EC 4.1.3.34]
  MyAD_20260: malate dehydrogenase [K00027; EC 1.1.1.38]
  MyAD_23925: GDP-mannose dehydrogenase [K00066; EC 1.1.1.132]
  MyAD_14365: histidine kinase [K07682; EC 2.7.13.3]
  MyAD_09945: LuxR family transcriptional regulator [K07695]
  MyAD_24820: conjugal transfer protein [K02283; EC 7.4.2.8]
  MyAD_24815: membrane protein [K12510]
  MyAD_24810: pilus assembly protein TadC [K12511]
  MyAD_10790: protein-PII uridylyltransferase [K00990; EC 2.7.7.59]
  MyAD_10785: nitrogen regulatory protein P-II 1 [K04751]
  MyAD_11130: glutamine synthetase [K01915; EC 6.3.1.2]
  MyAD_15180: glutamine synthetase [K01915; EC 6.3.1.2]
  MyAD_17755: glutamine synthetase [K01915; EC 6.3.1.2]
  MyAD_17785: glutamine synthetase [K01915; EC 6.3.1.2]
  MyAD_18955: glutamine synthetase [K01915; EC 6.3.1.2]
  MyAD_25155: glutamate--ammonia ligase [K01915; EC 6.3.1.2]
  MyAD_02955: acetyl-CoA acetyltransferase [K00626; EC 2.3.1.9]
  MyAD_08630: acetyl-CoA acetyltransferase [K00626; EC 2.3.1.9]
  MyAD_09910: acetyl-CoA acetyltransferase [K00626; EC 2.3.1.9]
  MyAD_15385: acetyl-CoA acetyltransferase [K00626; EC 2.3.1.9]
  MyAD_16175: acetyl-CoA acetyltransferase [K00626; EC 2.3.1.9]
  MyAD_16185: acetyl-CoA acetyltransferase [K00626; EC 2.3.1.9]
  MyAD_19715: acetyl-CoA acetyltransferase [K00626; EC 2.3.1.9]
  MyAD_21170: acetyl-CoA acetyltransferase [K00626; EC 2.3.1.9]
  MyAD_22070: acetyl-CoA acetyltransferase [K00626; EC 2.3.1.9]
  MyAD_22450: acetyl-CoA acetyltransferase [K00626; EC 2.3.1.9]
  MyAD_22855: acetyl-CoA acetyltransferase [K00626; EC 2.3.1.9]
  MyAD_23725: acetyl-CoA acetyltransferase [K00626; EC 2.3.1.9]
  MyAD_21275: C4-dicarboxylate transporter [K11103]
  MyAD_19285: histidine kinase [K11354; EC 2.7.13.3]
  MyAD_14850: Crp/Fnr family transcriptional regulator [K10914]
  MyAD_24885: Crp/Fnr family transcriptional regulator [K10914]
  MyAD_19740: glutaminase [K01425; EC 3.5.1.2]
  MyAD_17250: cytochrome BD ubiquinol oxidase subunit I [K00425; EC 7.1.1.7]
  MyAD_17255: cytochrome
